L-fucose metabolism in Mangrovibacter plantisponsor

Class: Carbohydrate metabolism. Proteins placed by automatic annotation (unreviewed entries).

Member: L-fucose mutarotase (EC 5.1.3.29); D-ribose pyranase (EC 5.4.99.62). Genes: fucU (DES37_110184, A0A317PVP7)
  alpha-L-fucose = beta-L-fucose [RHEA:25580]
  beta-D-ribopyranose = beta-D-ribofuranose [RHEA:25432]
